Protein lipoylation via endogenous pathway in Streptomyces oceani

Class: Protein modification. Proteins placed by automatic annotation (unreviewed entries).

Sub-pathway: protein N(6)-(lipoyl)lysine from octanoyl-[acyl-carrier-protein]
Step 1 of 2: lipoyl(octanoyl) transferase (EC 2.3.1.181). Genes: lipB (AN216_16995, A0A1E7KCT2)
  octanoyl-[ACP] + L-lysyl-[protein] = N(6)-octanoyl-L-lysyl-[protein] + holo-[ACP] + H(+) [RHEA:17665]
Step 2 of 2: lipoyl synthase (EC 2.8.1.8). Genes: lipA (AN216_17000, A0A1E7KCV9)
  [[Fe-S] cluster scaffold protein carrying a second [4Fe-4S](2+) cluster] + N(6)-octanoyl-L-lysyl-[protein] + 2 oxidized [2Fe-2S]-[ferredoxin] + 2 S-adenosyl-L-methionine + 4 H(+) = [[Fe-S] cluster scaffold protein] + N(6)-[(R)-dihydrolipoyl]-L-lysyl-[protein] + 4 Fe(3+) + 2 hydrogen sulfide + 2 5'-deoxyadenosine + 2 L-methionine + 2 reduced [2Fe-2S]-[ferredoxin] [RHEA:16585]
